EMBL GEMs Nocardioides lianchengensis CGMCC 4 6858: Other Amino Acid Metabolism
Organism: Nocardioides lianchengensis CGMCC 4 6858
3 reactions and 4 genes.
The model file names no subsystems; reactions are grouped by the subsystem or pathway that their identifiers have in BiGG, VMH, KEGG or MetaCyc, so a group may be only a fragment of its pathway.

reaction | equation | compartment | EC | gene rule | PMID
Amidase | H2O + Acetamide -> Acetate + Ammonium | cytosol | 3.5.1.4 | WP_090850437.1 | -
Choline dehydrogenase | Choline + NAD+ -> Betaine aldehyde + H+ + NADH | cytosol | 1.1.1.1 | WP_090859979.1 or WP_090860648.1 | -
D amino acid oxidase | D-Alanine + H2O + O2 -> Hydrogen peroxide + Ammonium + Pyruvate | cytosol | 1.4.3.3 | WP_090859467.1 | -

Genes: WP_090850437.1, WP_090859979.1, WP_090860648.1, WP_090859467.1